Organism: Sphingobacterium puteale. Proteins placed by automatic annotation (unreviewed entries).

Other members. Genes: D7322_11460 (A0A420VY91)

Pathway: UDP-alpha-D-xylose biosynthesis (nucleotide-sugar biosynthesis) in Sphingobacterium puteale.
